Thiamine diphosphate biosynthesis in Mesotoga prima MesG1.Ag.4.2

Class: Cofactor biosynthesis. Proteins placed by automatic annotation (unreviewed entries).

Member: tRNA uracil 4-sulfurtransferase (EC 2.8.1.4). Genes: thiI (Theba_0268, I2F248)
  [ThiI sulfur-carrier protein]-S-sulfanyl-L-cysteine + a uridine in tRNA + 2 reduced [2Fe-2S]-[ferredoxin] + ATP + H(+) = [ThiI sulfur-carrier protein]-L-cysteine + a 4-thiouridine in tRNA + 2 oxidized [2Fe-2S]-[ferredoxin] + AMP + diphosphate [RHEA:24176]
  [ThiS sulfur-carrier protein]-C-terminal Gly-Gly-AMP + S-sulfanyl-L-cysteinyl-[cysteine desulfurase] + AH2 = [ThiS sulfur-carrier protein]-C-terminal-Gly-aminoethanethioate + L-cysteinyl-[cysteine desulfurase] + A + AMP + 2 H(+) [RHEA:43340]
